EMBL GEMs Legionella saoudiensis LH SWC: Cell Envelope Biosynthesis
Organism: Legionella saoudiensis LH SWC
113 reactions and 41 genes.
The model file names no subsystems; reactions are grouped by the subsystem or pathway that their identifiers have in BiGG, VMH, KEGG or MetaCyc, so a group may be only a fragment of its pathway.

reaction | equation | compartment | EC | gene rule | PMID
3OAR40: 3-oxoacyl-[acyl-carrier-protein] reductase (n-C4:0) | Acetoacetyl-ACP + H+ + NADPH <=> (3R)-3-Hydroxyacyl-[acyl-carrier protein] + NADP+ | cytosol | 1.1.1.100 | WP_058533389.1 or WP_058533652.1 or WP_058535295.1 | -
3HAD40: 3-hydroxyacyl-[acyl-carrier-protein] dehydratase (n-C4:0) | (3R)-3-Hydroxyacyl-[acyl-carrier protein] => But-2-enoyl-[acyl-carrier protein] + H2O | cytosol | 4.2.1.58 | WP_058533213.1 | -
EAR40x: Enoyl-[acyl-carrier-protein] reductase (NADH) (n-C4:0) | But-2-enoyl-[acyl-carrier protein] + H+ + NADH => Butyryl-ACP (n-C4:0ACP) + NAD+ | cytosol | 2.3.1.- | WP_058533324.1 or WP_058534772.1 or WP_058534968.1 | -
3OAS60: 3-oxoacyl-[acyl-carrier-protein] synthase (n-C6:0) | Butyryl-ACP (n-C4:0ACP) + H+ + Malonyl-[acyl-carrier protein] => 3-Oxohexanoyl-[acyl-carrier protein] + Acyl carrier protein + CO2 | cytosol | 2.3.1.86 | WP_058533037.1 or WP_058533065.1 or WP_058535294.1 or WP_058535297.1 | -
3OAR60: 3-oxoacyl-[acyl-carrier-protein] reductase (n-C6:0) | 3-Oxohexanoyl-[acyl-carrier protein] + H+ + NADPH <=> (R)-3-Hydroxyhexanoyl-[acyl-carrier protein] + NADP+ | cytosol | 2.3.1.86 | WP_058533389.1 or WP_058533652.1 or WP_058535295.1 | -
3HAD60: 3-hydroxyacyl-[acyl-carrier-protein] dehydratase (n-C6:0) | (R)-3-Hydroxyhexanoyl-[acyl-carrier protein] => H2O + Trans-Hex-2-enoyl-[acyl-carrier protein] | cytosol | 4.2.1.59 | WP_058533213.1 | -
EAR60x: Enoyl-[acyl-carrier-protein] reductase (NADH) (n-C6:0) | H+ + NADH + Trans-Hex-2-enoyl-[acyl-carrier protein] => Hexanoyl-ACP (n-C6:0ACP) + NAD+ | cytosol | 2.3.1.- | WP_058533324.1 or WP_058534772.1 or WP_058534968.1 | -
3OAS80: 3-oxoacyl-[acyl-carrier-protein] synthase (n-C8:0) | H+ + Hexanoyl-ACP (n-C6:0ACP) + Malonyl-[acyl-carrier protein] => 3-Oxooctanoyl-[acyl-carrier protein] + Acyl carrier protein + CO2 | cytosol | 2.3.1.86 | WP_058533037.1 or WP_058533065.1 or WP_058535294.1 or WP_058535297.1 | -
3OAR80: 3-oxoacyl-[acyl-carrier-protein] reductase (n-C8:0) | 3-Oxooctanoyl-[acyl-carrier protein] + H+ + NADPH <=> (R)-3-Hydroxyoctanoyl-[acyl-carrier protein] + NADP+ | cytosol | 2.3.1.86 | WP_058533389.1 or WP_058533652.1 or WP_058535295.1 | -
3HAD80: 3-hydroxyacyl-[acyl-carrier-protein] dehydratase (n-C8:0) | (R)-3-Hydroxyoctanoyl-[acyl-carrier protein] => H2O + Trans-Oct-2-enoyl-[acyl-carrier protein] | cytosol | 4.2.1.59 | WP_058533213.1 | -
EAR80x: Enoyl-[acyl-carrier-protein] reductase (NADH) (n-C8:0) | H+ + NADH + Trans-Oct-2-enoyl-[acyl-carrier protein] => NAD+ + Octanoyl-ACP (n-C8:0ACP) | cytosol | 2.3.1.- | WP_058533324.1 or WP_058534772.1 or WP_058534968.1 | -
3OAS100: 3-oxoacyl-[acyl-carrier-protein] synthase (n-C10:0) | H+ + Malonyl-[acyl-carrier protein] + Octanoyl-ACP (n-C8:0ACP) => 3-Oxodecanoyl-[acyl-carrier protein] + Acyl carrier protein + CO2 | cytosol | 2.3.1.86 | WP_058533037.1 or WP_058533065.1 or WP_058535294.1 or WP_058535297.1 | -
3OAR100: 3-oxoacyl-[acyl-carrier-protein] reductase (n-C10:0) | 3-Oxodecanoyl-[acyl-carrier protein] + H+ + NADPH <=> (R)-3-Hydroxydecanoyl-[acyl-carrier protein] + NADP+ | cytosol | 2.3.1.86 | WP_058533389.1 or WP_058533652.1 or WP_058535295.1 | -
3HAD100: 3-hydroxyacyl-[acyl-carrier-protein] dehydratase (n-C10:0) | (R)-3-Hydroxydecanoyl-[acyl-carrier protein] => H2O + Trans-Dec-2-enoyl-[acyl-carrier protein] | cytosol | 4.2.1.59 | WP_058533213.1 | -
EAR100x: Enoyl-[acyl-carrier-protein] reductase (NADH) (n-C10:0) | H+ + NADH + Trans-Dec-2-enoyl-[acyl-carrier protein] => Decanoyl-ACP (n-C10:0ACP) + NAD+ | cytosol | 2.3.1.- | WP_058533324.1 or WP_058534772.1 or WP_058534968.1 | -
3OAS120: 3-oxoacyl-[acyl-carrier-protein] synthase (n-C12:0) | Decanoyl-ACP (n-C10:0ACP) + H+ + Malonyl-[acyl-carrier protein] => 3-Oxododecanoyl-[acyl-carrier protein] + Acyl carrier protein + CO2 | cytosol | 2.3.1.86 | WP_058533037.1 or WP_058533065.1 or WP_058535294.1 or WP_058535297.1 | -
3OAR120: 3-oxoacyl-[acyl-carrier-protein] reductase (n-C12:0) | 3-Oxododecanoyl-[acyl-carrier protein] + H+ + NADPH <=> (R)-3-Hydroxydodecanoyl-[acyl-carrier protein] + NADP+ | cytosol | 2.3.1.86 | WP_058533389.1 or WP_058533652.1 or WP_058535295.1 | -
3HAD120: 3-hydroxyacyl-[acyl-carrier-protein] dehydratase (n-C12:0) | (R)-3-Hydroxydodecanoyl-[acyl-carrier protein] => H2O + Trans-Dodec-2-enoyl-[acyl-carrier protein] | cytosol | 4.2.1.59 | WP_058533213.1 | -
EAR120x: Enoyl-[acyl-carrier-protein] reductase (NADH) (n-C12:0) | H+ + NADH + Trans-Dodec-2-enoyl-[acyl-carrier protein] => Dodecanoyl-ACP (n-C12:0ACP) + NAD+ | cytosol | 2.3.1.- | WP_058533324.1 or WP_058534772.1 or WP_058534968.1 | -
3OAS140: 3-oxoacyl-[acyl-carrier-protein] synthase (n-C14:0) | Dodecanoyl-ACP (n-C12:0ACP) + H+ + Malonyl-[acyl-carrier protein] => 3-Oxotetradecanoyl-[acyl-carrier protein] + Acyl carrier protein + CO2 | cytosol | 2.3.1.86 | WP_058533037.1 or WP_058533065.1 or WP_058535294.1 or WP_058535297.1 | -
3OAR140: 3-oxoacyl-[acyl-carrier-protein] reductase (n-C14:0) | 3-Oxotetradecanoyl-[acyl-carrier protein] + H+ + NADPH <=> (R)-3-Hydroxytetradecanoyl-[acyl-carrier protein] + NADP+ | cytosol | 2.3.1.86 | WP_058533389.1 or WP_058533652.1 or WP_058535295.1 | -
3HAD140: 3-hydroxyacyl-[acyl-carrier-protein] dehydratase (n-C14:0) | (R)-3-Hydroxytetradecanoyl-[acyl-carrier protein] => H2O + Trans-Tetradec-2-enoyl-[acyl-carrier protein] | cytosol | 4.2.1.59 | WP_058533213.1 | -
EAR140x: Enoyl-[acyl-carrier-protein] reductase (NADH) (n-C14:0) | H+ + NADH + Trans-Tetradec-2-enoyl-[acyl-carrier protein] => Myristoyl-ACP (n-C14:0ACP) + NAD+ | cytosol | 2.3.1.- | WP_058533324.1 or WP_058534772.1 or WP_058534968.1 | -
3OAS160: 3-oxoacyl-[acyl-carrier-protein] synthase (n-C16:0) | H+ + Malonyl-[acyl-carrier protein] + Myristoyl-ACP (n-C14:0ACP) => 3-Oxohexadecanoyl-[acyl-carrier protein] + Acyl carrier protein + CO2 | cytosol | 2.3.1.86 | WP_058533037.1 or WP_058533065.1 or WP_058535294.1 or WP_058535297.1 | -
3OAR160: 3-oxoacyl-[acyl-carrier-protein] reductase (n-C16:0) | 3-Oxohexadecanoyl-[acyl-carrier protein] + H+ + NADPH <=> R-3-hydroxypalmitoyl-[acyl-carrier protein] + NADP+ | cytosol | 2.3.1.86 | WP_058533389.1 or WP_058533652.1 or WP_058535295.1 | -
3HAD160: 3-hydroxyacyl-[acyl-carrier-protein] dehydratase (n-C16:0) | R-3-hydroxypalmitoyl-[acyl-carrier protein] => H2O + Trans-Hexadec-2-enoyl-[acyl-carrier protein] | cytosol | 4.2.1.59 | WP_058533213.1 | -
EAR160x: Enoyl-[acyl-carrier-protein] reductase (NADH) (n-C16:0) | H+ + NADH + Trans-Hexadec-2-enoyl-[acyl-carrier protein] => NAD+ + Palmitoyl-ACP (n-C16:0ACP) | cytosol | 1.3.1.9 | WP_058533324.1 or WP_058534772.1 or WP_058534968.1 | -
3OAS180: 3-oxoacyl-[acyl-carrier-protein] synthase (n-C18:0) | H+ + Malonyl-[acyl-carrier protein] + Palmitoyl-ACP (n-C16:0ACP) => 3-Oxooctadecanoyl-[acyl-carrier protein] + Acyl carrier protein + CO2 | cytosol | 2.3.1.41 | WP_058533037.1 or WP_058533065.1 or WP_058535294.1 or WP_058535297.1 | -
3OAR180: 3-oxoacyl-[acyl-carrier-protein] reductase (n-C18:0) | 3-Oxooctadecanoyl-[acyl-carrier protein] + H+ + NADPH <=> (R)-3-Hydroxyoctadecanoyl-[acyl-carrier protein] + NADP+ | cytosol | 1.1.1.100 | WP_058533389.1 or WP_058533652.1 or WP_058535295.1 | -
3HAD180: 3-hydroxyacyl-[acyl-carrier-protein] dehydratase (n-C18:0) | (R)-3-Hydroxyoctadecanoyl-[acyl-carrier protein] => H2O + Trans-octadec-2-enoyl-[acyl-carrier protein] | cytosol | 4.2.1.61 | WP_058533213.1 | -
EAR180x: Enoyl-[acyl-carrier-protein] reductase (NADH) (n-C18:0) | H+ + NADH + Trans-octadec-2-enoyl-[acyl-carrier protein] => NAD+ + Octadecanoyl-ACP (n-C18:0ACP) | cytosol | 1.3.1.9 | WP_058533324.1 or WP_058534772.1 or WP_058534968.1 | -
EAR180y: Enoyl-[acyl-carrier-protein] reductase (NADPH) (n-C18:0) | H+ + NADPH + Trans-octadec-2-enoyl-[acyl-carrier protein] => NADP+ + Octadecanoyl-ACP (n-C18:0ACP) | cytosol | 1.3.1.10 | WP_058534772.1 or WP_058534968.1 | -
AACPS1: Acyl-[acyl-carrier-protein] synthetase (n-C14:0) | Acyl carrier protein + ATP + Tetradecanoate (n-C14:0) => AMP + Myristoyl-ACP (n-C14:0ACP) + Diphosphate | cytosol | 6.2.1.20 | WP_058533176.1 or WP_058535460.1 or WP_078061463.1 or (WP_006871648.1 and WP_058533176.1) | -
AACPS2: Acyl-[acyl-carrier-protein] synthetase  (n-C14:1) | Acyl carrier protein + ATP + Tetradecenoate (n-C14:1) => AMP + Diphosphate + Cis-tetradec-7-enoyl-[acyl-carrier protein] (n-C14:1) | cytosol | 6.2.1.20 | WP_058533176.1 or WP_058535460.1 or WP_078061463.1 or (WP_006871648.1 and WP_058533176.1) | -
3OAS161: 3-oxoacyl-[acyl-carrier-protein] synthase (n-C16:1) | H+ + Malonyl-[acyl-carrier protein] + Cis-tetradec-7-enoyl-[acyl-carrier protein] (n-C14:1) => 3-oxo-cis-palm-9-eoyl-[acyl-carrier protein] + Acyl carrier protein + CO2 | cytosol | 2.3.1.41 | WP_058533037.1 or WP_058533065.1 or WP_058535297.1 | -
3OAR161: 3-oxoacyl-[acyl-carrier-protein] reductase (n-C16:1) | 3-oxo-cis-palm-9-eoyl-[acyl-carrier protein] + H+ + NADPH => (R)-3-hydroxy-cis-palm-9-eoyl-[acyl-carrier protein] + NADP+ | cytosol | 1.1.1.100 | WP_058533389.1 or WP_058533652.1 or WP_058535295.1 | -
3HAD161: 3-hydroxyacyl-[acyl-carrier-protein] dehydratase (n-C16:1) | (R)-3-hydroxy-cis-palm-9-eoyl-[acyl-carrier protein] => H2O + Trans-3-cis-9-palmitoleoyl-[acyl-carrier protein] | cytosol | 4.2.1.61 | WP_058533213.1 | -
EAR161x: Enoyl-[acyl-carrier-protein] reductase (NADH) (n-C16:1) | H+ + NADH + Trans-3-cis-9-palmitoleoyl-[acyl-carrier protein] => Cis-hexadec-9-enoyl-[acyl-carrier protein] (n-C16:1) + NAD+ | cytosol | 1.3.1.9 | WP_058533324.1 or WP_058534772.1 or WP_058534968.1 | -
3OAS181: 3-oxoacyl-[acyl-carrier-protein] synthase (n-C18:1) | H+ + Cis-hexadec-9-enoyl-[acyl-carrier protein] (n-C16:1) + Malonyl-[acyl-carrier protein] => 3-oxo-cis-vacc-11-enoyl-[acyl-carrier protein] + Acyl carrier protein + CO2 | cytosol | 2.3.1.179 | WP_058533037.1 or WP_058533065.1 or WP_058535294.1 or WP_058535297.1 | -
3OAR181: 3-oxoacyl-[acyl-carrier-protein] reductase (n-C18:1) | 3-oxo-cis-vacc-11-enoyl-[acyl-carrier protein] + H+ + NADPH => (R)-3-hydroxy-cis-vacc-11-enoyl-[acyl-carrier protein] + NADP+ | cytosol | 1.1.1.100 | WP_058533389.1 or WP_058533652.1 or WP_058535295.1 | -
3HAD181: 3-hydroxyacyl-[acyl-carrier-protein] dehydratase (n-C18:1) | (R)-3-hydroxy-cis-vacc-11-enoyl-[acyl-carrier protein] => H2O + Trans-3-cis-11-vacceoyl-[acyl-carrier protein] | cytosol | 4.2.1.61 | WP_058533213.1 | -
EAR181x: Enoyl-[acyl-carrier-protein] reductase (NADH) (n-C18:1) | H+ + NADH + Trans-3-cis-11-vacceoyl-[acyl-carrier protein] => NAD+ + Cis-octadec-11-enoyl-[acyl-carrier protein] (n-C18:1) | cytosol | 1.3.1.9 | WP_058533324.1 or WP_058534772.1 or WP_058534968.1 | -
EAR181y: Enoyl-[acyl-carrier-protein] reductase (NADPH) (n-C18:1) | H+ + NADPH + Trans-3-cis-11-vacceoyl-[acyl-carrier protein] => NADP+ + Cis-octadec-11-enoyl-[acyl-carrier protein] (n-C18:1) | cytosol | 1.3.1.10 | WP_058534772.1 or WP_058534968.1 | -
AACPS3: Acyl-[acyl-carrier-protein] synthetase  (n-C16:0) | Acyl carrier protein + ATP + Hexadecanoate (n-C16:0) => AMP + Palmitoyl-ACP (n-C16:0ACP) + Diphosphate | cytosol | 6.2.1.20 | WP_058533176.1 or WP_058535460.1 or WP_078061463.1 or (WP_006871648.1 and WP_058533176.1) | -
AACPS4: Acyl-[acyl-carrier-protein] synthetase  (n-C16:1) | Acyl carrier protein + ATP + Hexadecenoate (n-C16:1) => AMP + Cis-hexadec-9-enoyl-[acyl-carrier protein] (n-C16:1) + Diphosphate | cytosol | - | WP_058533176.1 or WP_058535460.1 or WP_078061463.1 or (WP_006871648.1 and WP_058533176.1) | -
AACPS5: Acyl-[acyl-carrier-protein] synthetase  (n-C18:1) | Acyl carrier protein + ATP + Octadecenoate (n-C18:1) => AMP + Cis-octadec-11-enoyl-[acyl-carrier protein] (n-C18:1) + Diphosphate | cytosol | - | WP_058533176.1 or WP_058535460.1 or WP_078061463.1 or (WP_006871648.1 and WP_058533176.1) | -
AACPS6: Acyl-[acyl-carrier-protein] synthetase  (n-C18:0) | Acyl carrier protein + ATP + Octadecanoate (n-C18:0) => AMP + Octadecanoyl-ACP (n-C18:0ACP) + Diphosphate | cytosol | 6.2.1.20 | WP_058535460.1 or WP_078061463.1 or (WP_006871648.1 and WP_058533176.1) | -
AACPS7: Acyl-[acyl-carrier-protein] synthetase  (n-C12:0) | Acyl carrier protein + ATP + Dodecanoate (n-C12:0) => AMP + Dodecanoyl-ACP (n-C12:0ACP) + Diphosphate | cytosol | 6.2.1. | WP_058535460.1 or WP_078061463.1 or (WP_006871648.1 and WP_058533176.1) | -
AACPS8: Acyl-[acyl-carrier-protein] synthetase  (n-C10:0) | Acyl carrier protein + ATP + Decanoate (n-C10:0) => AMP + Decanoyl-ACP (n-C10:0ACP) + Diphosphate | cytosol | 6.2.1.20 | WP_058535460.1 or WP_078061463.1 or (WP_006871648.1 and WP_058533176.1) | -
FA100ACPHi: Fatty-acyl-ACP hydrolase | Decanoyl-ACP (n-C10:0ACP) + H2O => Acyl carrier protein + Decanoate (n-C10:0) + H+ | cytosol | 3.1.2.21 | - | -
AACPS9: Acyl-[acyl-carrier-protein] synthetase  (n-C8:0) | Acyl carrier protein + ATP + Octanoate (n-C8:0) => AMP + Octanoyl-ACP (n-C8:0ACP) + Diphosphate | cytosol | 6.2.1. | WP_058535460.1 or WP_078061463.1 or (WP_006871648.1 and WP_058533176.1) | -
FA80ACPHi: Fatty-acyl-ACP hydrolase | H2O + Octanoyl-ACP (n-C8:0ACP) => Acyl carrier protein + H+ + Octanoate (n-C8:0) | cytosol | 3.1.2.21 | - | -
EAR161y: Enoyl-[acyl-carrier-protein] reductase (NADPH) (n-C16:1) | H+ + NADPH + Trans-3-cis-9-palmitoleoyl-[acyl-carrier protein] => Cis-hexadec-9-enoyl-[acyl-carrier protein] (n-C16:1) + NADP+ | cytosol | 1.3.1.10 | WP_058534772.1 or WP_058534968.1 | -
EAR160y: Enoyl-[acyl-carrier-protein] reductase (NADPH) (n-C16:0) | H+ + NADPH + Trans-Hexadec-2-enoyl-[acyl-carrier protein] => NADP+ + Palmitoyl-ACP (n-C16:0ACP) | cytosol | 1.3.1.10 | WP_058534772.1 or WP_058534968.1 | -
EAR140y: Enoyl-[acyl-carrier-protein] reductase (NADPH) (n-C14:0) | H+ + NADPH + Trans-Tetradec-2-enoyl-[acyl-carrier protein] => Myristoyl-ACP (n-C14:0ACP) + NADP+ | cytosol | 2.3.1.86 | WP_058534772.1 or WP_058534968.1 | -
EAR120y: Enoyl-[acyl-carrier-protein] reductase (NADPH) (n-C12:0) | H+ + NADPH + Trans-Dodec-2-enoyl-[acyl-carrier protein] => Dodecanoyl-ACP (n-C12:0ACP) + NADP+ | cytosol | 2.3.1.86 | WP_058534772.1 or WP_058534968.1 | -
EAR100y: Enoyl-[acyl-carrier-protein] reductase (NADPH) (n-C10:0) | H+ + NADPH + Trans-Dec-2-enoyl-[acyl-carrier protein] => Decanoyl-ACP (n-C10:0ACP) + NADP+ | cytosol | 2.3.1.86 | WP_058534772.1 or WP_058534968.1 | -
T2DECAI: Trans-2-decenoyl-ACP isomerase | Trans-Dec-2-enoyl-[acyl-carrier protein] <=> Cis-dec-3-enoyl-[acyl-carrier protein] (n-C10:1) | cytosol | - | WP_058533213.1 | -
3OAS121: 3-oxoacyl-[acyl-carrier-protein] synthase (n-C12:1) | Cis-dec-3-enoyl-[acyl-carrier protein] (n-C10:1) + H+ + Malonyl-[acyl-carrier protein] => 3-oxo-cis-dodec-5-enoyl-[acyl-carrier protein] + Acyl carrier protein + CO2 | cytosol | 2.3.1.41 | WP_058533037.1 or WP_058533065.1 or WP_058535297.1 | -
3OAR121: 3-oxoacyl-[acyl-carrier-protein] reductase (n-C12:1) | 3-oxo-cis-dodec-5-enoyl-[acyl-carrier protein] + H+ + NADPH => (R)-3-hydroxy-cis-dodec-5-enoyl-[acyl-carrier protein] + NADP+ | cytosol | 1.1.1.100 | WP_058533389.1 or WP_058533652.1 or WP_058535295.1 | -
3HAD121: 3-hydroxyacyl-[acyl-carrier-protein] dehydratase (n-C12:1) | (R)-3-hydroxy-cis-dodec-5-enoyl-[acyl-carrier protein] => H2O + Trans-3-cis-5-dodecenoyl-[acyl-carrier protein] | cytosol | 4.2.1.61 | WP_058533213.1 | -
EAR121x: Enoyl-[acyl-carrier-protein] reductase (NADH) (n-C12:1) | H+ + NADH + Trans-3-cis-5-dodecenoyl-[acyl-carrier protein] => Cis-dodec-5-enoyl-[acyl-carrier protein] (n-C12:1) + NAD+ | cytosol | 1.3.1.9 | WP_058533324.1 or WP_058534772.1 or WP_058534968.1 | -
3OAS141: 3-oxoacyl-[acyl-carrier-protein] synthase (n-C14:1) | Cis-dodec-5-enoyl-[acyl-carrier protein] (n-C12:1) + H+ + Malonyl-[acyl-carrier protein] => 3-oxo-cis-myristol-7-eoyl-[acyl-carrier protein] + Acyl carrier protein + CO2 | cytosol | 2.3.1.41 | WP_058533037.1 or WP_058533065.1 or WP_058535297.1 | -
3OAR141: 3-oxoacyl-[acyl-carrier-protein] reductase (n-C14:1) | 3-oxo-cis-myristol-7-eoyl-[acyl-carrier protein] + H+ + NADPH => (R)-3-hydroxy-cis-myristol-7-eoyl-[acyl-carrier protein] + NADP+ | cytosol | 1.1.1.100 | WP_058533389.1 or WP_058533652.1 or WP_058535295.1 | -
3HAD141: 3-hydroxyacyl-[acyl-carrier-protein] dehydratase (n-C14:1) | (R)-3-hydroxy-cis-myristol-7-eoyl-[acyl-carrier protein] => H2O + Trans-3-cis-7-myristoleoyl-[acyl-carrier protein] | cytosol | 4.2.1.61 | WP_058533213.1 | -
EAR141x: Enoyl-[acyl-carrier-protein] reductase (NADH) (n-C14:1) | H+ + NADH + Trans-3-cis-7-myristoleoyl-[acyl-carrier protein] => NAD+ + Cis-tetradec-7-enoyl-[acyl-carrier protein] (n-C14:1) | cytosol | 1.3.1.9 | WP_058533324.1 or WP_058534772.1 or WP_058534968.1 | -
EAR141y: Enoyl-[acyl-carrier-protein] reductase (NADPH) (n-C14:1) | H+ + NADPH + Trans-3-cis-7-myristoleoyl-[acyl-carrier protein] => NADP+ + Cis-tetradec-7-enoyl-[acyl-carrier protein] (n-C14:1) | cytosol | 1.3.1.10 | WP_058534772.1 or WP_058534968.1 | -
EAR121y: Enoyl-[acyl-carrier-protein] reductase (NADPH) (n-C12:1) | H+ + NADPH + Trans-3-cis-5-dodecenoyl-[acyl-carrier protein] => Cis-dodec-5-enoyl-[acyl-carrier protein] (n-C12:1) + NADP+ | cytosol | 1.3.1.10 | WP_058534772.1 or WP_058534968.1 | -
EAR80y: Enoyl-[acyl-carrier-protein] reductase (NADPH) (n-C8:0) | H+ + NADPH + Trans-Oct-2-enoyl-[acyl-carrier protein] => NADP+ + Octanoyl-ACP (n-C8:0ACP) | cytosol | 2.3.1.86 | WP_058534772.1 or WP_058534968.1 | -
EAR60y: Enoyl-[acyl-carrier-protein] reductase (NADPH) (n-C6:0) | H+ + NADPH + Trans-Hex-2-enoyl-[acyl-carrier protein] => Hexanoyl-ACP (n-C6:0ACP) + NADP+ | cytosol | 2.3.1.86 | WP_058534772.1 or WP_058534968.1 | -
EAR40y: Enoyl-[acyl-carrier-protein] reductase (NADPH) (n-C4:0) | But-2-enoyl-[acyl-carrier protein] + H+ + NADPH => Butyryl-ACP (n-C4:0ACP) + NADP+ | cytosol | 2.3.1.86 | WP_058534772.1 or WP_058534968.1 | -
ALAALAr: D-alanine-D-alanine ligase (reversible) | 2 D-Alanine + ATP <=> ADP + D-Alanyl-D-alanine + H+ + Phosphate | cytosol | 6.3.2.4 | WP_058533144.1 | -
UGMDDS: UDP-N-acetylmuramoyl-L-alanyl-D-glutamyl-meso-2,6-diaminopimeloyl-D-alanyl-D-alanine synthetase | D-Alanyl-D-alanine + ATP + UDP-N-acetylmuramoyl-L-alanyl-D-gamma-glutamyl-meso-2,6-diaminopimelate => ADP + H+ + Phosphate + UDP-N-acetylmuramoyl-L-alanyl-D-glutamyl-meso-2,6-diaminopimeloyl-D-alanyl-D-alanine | cytosol | 6.3.2.10 | WP_058533138.1 | -
PAPPT3: Phospho-N-acetylmuramoyl-pentapeptide-transferase (meso-2,6-diaminopimelate) | Undecaprenyl phosphate + UDP-N-acetylmuramoyl-L-alanyl-D-glutamyl-meso-2,6-diaminopimeloyl-D-alanyl-D-alanine => Undecaprenyl-diphospho-N-acetylmuramoyl-L-alanyl-D-glutamyl-meso-2,6-diaminopimeloyl-D-alanyl-D-alanine + UMP | cytosol | 2.7.8.13 | WP_058533139.1 | -
UAGPT3: UDP-N-acetylglucosamine-N-acetylmuramyl-(pentapeptide)pyrophosphoryl-undecaprenol N-acetylglucosamine transferase | UDP-N-acetyl-D-glucosamine + Undecaprenyl-diphospho-N-acetylmuramoyl-L-alanyl-D-glutamyl-meso-2,6-diaminopimeloyl-D-alanyl-D-alanine => H+ + Undecaprenyl-diphospho-N-acetylmuramoyl-(N-acetylglucosamine)-L-ala-D-glu-meso-2,6-diaminopimeloyl-D-ala-D-ala + UDP | cytosol | 2.4.1.227 | WP_058535653.1 | -
FACOAL100t2pp: Fatty-acid-CoA ligase (decanoate transport via vectoral Co-A coupling) | ATP [cytosol] + CoA [cytosol] + Decanoate (n-C10:0) [periplasm] + H+ [periplasm] => AMP [cytosol] + Decanoyl-CoA (n-C10:0CoA) [cytosol] + H+ [cytosol] + Diphosphate [cytosol] | several | - | WP_058535007.1 | -
FACOAL120t2pp: Fatty-acid-CoA ligase (dodecanoate transport via vectoral Co-A coupling) | ATP [cytosol] + CoA [cytosol] + Dodecanoate (n-C12:0) [periplasm] + H+ [periplasm] => AMP [cytosol] + Dodecanoyl-CoA (n-C12:0CoA) [cytosol] + H+ [cytosol] + Diphosphate [cytosol] | several | - | WP_058535007.1 | -
FACOAL140t2pp: Fatty-acid-CoA ligase (tetradecanoate transport via vectoral Co-A coupling) | ATP [cytosol] + CoA [cytosol] + H+ [periplasm] + Tetradecanoate (n-C14:0) [periplasm] => AMP [cytosol] + H+ [cytosol] + Diphosphate [cytosol] + Tetradecanoyl-CoA (n-C14:0CoA) [cytosol] | several | - | WP_058535007.1 | -
FACOAE140: Fatty-acid-CoA thioesterase (tetradecanoate) | H2O + Tetradecanoyl-CoA (n-C14:0CoA) => CoA + H+ + Tetradecanoate (n-C14:0) | cytosol | 3.1.2.2 | WP_058534055.1 | -
FACOAL141t2pp: Fatty-acid-CoA ligase (tetradecenoate transport via vectoral Co-A coupling) | ATP [cytosol] + CoA [cytosol] + H+ [periplasm] + Tetradecenoate (n-C14:1) [periplasm] => AMP [cytosol] + H+ [cytosol] + Diphosphate [cytosol] + Tetradecenoyl-CoA (n-C14:1CoA) [cytosol] | several | - | WP_058535007.1 | -
FACOAL160t2pp: Fatty-acid-CoA ligase (hexadecanoate transport via vectoral Co-A coupling) | ATP [cytosol] + CoA [cytosol] + H+ [periplasm] + Hexadecanoate (n-C16:0) [periplasm] => AMP [cytosol] + H+ [cytosol] + Palmitoyl-CoA (n-C16:0CoA) [cytosol] + Diphosphate [cytosol] | several | - | WP_058535007.1 | -
FACOAE160: Fatty-acid-CoA thioesterase (hexadecanoate) | H2O + Palmitoyl-CoA (n-C16:0CoA) => CoA + H+ + Hexadecanoate (n-C16:0) | cytosol | 3.1.2.22 | WP_058534055.1 | -
FACOAL161t2pp: Fatty-acid-CoA ligase (hexadecenoate transport via vectoral Co-A coupling) | ATP [cytosol] + CoA [cytosol] + H+ [periplasm] + Hexadecenoate (n-C16:1) [periplasm] => AMP [cytosol] + H+ [cytosol] + Hexadecenoyl-CoA (n-C16:1CoA) [cytosol] + Diphosphate [cytosol] | several | - | WP_058535007.1 | -
FACOAE161: Fatty-acid-CoA thioesterase (hexadecenoate) | H2O + Hexadecenoyl-CoA (n-C16:1CoA) => CoA + H+ + Hexadecenoate (n-C16:1) | cytosol | - | WP_058534055.1 | -
FACOAL180t2pp: Fatty-acid-CoA ligase (octadecanoate transport via vectoral Co-A coupling) | ATP [cytosol] + CoA [cytosol] + H+ [periplasm] + Octadecanoate (n-C18:0) [periplasm] => AMP [cytosol] + H+ [cytosol] + Diphosphate [cytosol] + Stearoyl-CoA (n-C18:0CoA) [cytosol] | several | - | WP_058535007.1 | -
FACOAL181t2pp: Fatty-acid-CoA ligase (octadecenoate transport via vectoral Co-A coupling) | ATP [cytosol] + CoA [cytosol] + H+ [periplasm] + Octadecenoate (n-C18:1) [periplasm] => AMP [cytosol] + H+ [cytosol] + Octadecenoyl-CoA (n-C18:1CoA) [cytosol] + Diphosphate [cytosol] | several | - | WP_058535007.1 | -
FACOAL60t2pp: Fatty-acid-CoA ligase (hexanoate transport via vectoral Co-A coupling) | ATP [cytosol] + CoA [cytosol] + H+ [periplasm] + Hexanoate (n-C6:0) [periplasm] => AMP [cytosol] + H+ [cytosol] + Hexanoyl-CoA (n-C6:0CoA) [cytosol] + Diphosphate [cytosol] | several | - | WP_058535007.1 | -
FACOAL80t2pp: Fatty-acid-CoA ligase (octanoate transport via vectoral Co-A coupling) | ATP [cytosol] + CoA [cytosol] + H+ [periplasm] + Octanoate (n-C8:0) [periplasm] => AMP [cytosol] + H+ [cytosol] + Octanoyl-CoA (n-C8:0CoA) [cytosol] + Diphosphate [cytosol] | several | - | WP_058535007.1 | -
FACOAE80: Fatty-acid-CoA thioesterase (octanoate) | H2O + Octanoyl-CoA (n-C8:0CoA) => CoA + H+ + Octanoate (n-C8:0) | cytosol | - | - | -
G1PACT: Glucosamine-1-phosphate N-acetyltransferase | Acetyl-CoA + D-Glucosamine 1-phosphate => N-Acetyl-D-glucosamine 1-phosphate + CoA + H+ | cytosol | 2.3.1.157 | WP_058533995.1 or WP_058534074.1 | -
UAGDP: UDP-N-acetylglucosamine diphosphorylase | N-Acetyl-D-glucosamine 1-phosphate + H+ + UTP => Diphosphate + UDP-N-acetyl-D-glucosamine | cytosol | 2.7.7.23 | WP_058533995.1 or WP_058534074.1 | -
UAGCVT: UDP-N-acetylglucosamine 1-carboxyvinyltransferase | Phosphoenolpyruvate + UDP-N-acetyl-D-glucosamine => Phosphate + UDP-N-acetyl-3-O-(1-carboxyvinyl)-D-glucosamine | cytosol | 2.5.1.7 | WP_058535620.1 | -
UAPGR: UDP-N-acetylenolpyruvoylglucosamine reductase | H+ + NADPH + UDP-N-acetyl-3-O-(1-carboxyvinyl)-D-glucosamine => NADP+ + UDP-N-acetylmuramate | cytosol | 1.3.1.98 | WP_058535401.1 | -
UAMAS: UDP-N-acetylmuramoyl-L-alanine synthetase | L-Alanine + ATP + UDP-N-acetylmuramate => ADP + H+ + Phosphate + UDP-N-acetylmuramoyl-L-alanine | cytosol | 6.3.2.8 | WP_058533142.1 | -
UAMAGS: UDP-N-acetylmuramoyl-L-alanyl-D-glutamate synthetase | ATP + D-Glutamate + UDP-N-acetylmuramoyl-L-alanine => ADP + H+ + Phosphate + UDP-N-acetylmuramoyl-L-alanyl-D-glutamate | cytosol | 6.3.2.9 | WP_058533140.1 | -
UAAGDS: UDP-N-acetylmuramoyl-L-alanyl-D-glutamyl-meso-2,6-diaminopimelate synthetase | Meso-2,6-Diaminoheptanedioate + ATP + UDP-N-acetylmuramoyl-L-alanyl-D-glutamate => ADP + H+ + Phosphate + UDP-N-acetylmuramoyl-L-alanyl-D-gamma-glutamyl-meso-2,6-diaminopimelate | cytosol | 6.3.2.13 | WP_058534607.1 | -
G1PCTYT: Alpha-D-glucose cytidylyltransferase | CTP + D-Glucose 1-phosphate + H+ <=> Diphosphate + CDP-glucose | cytosol | 2.7.7.33 | - | -
CDPGLC46DH: CDP glucose 4 6 dehydratase | CDP-glucose => H2O + CDP-4-dehydro-6-deoxy-D-glucose | cytosol | 4.2.1.45 | - | -
CDP4D6DGLCRx: CDP 4 dehydro 6 deoxyglucose reductase | H+ + NADH + CDP-4-dehydro-6-deoxy-D-glucose => H2O + NAD+ + CDP-4-dehydro-3-6-dideoxy-D-glucose | cytosol | - | - | -
CDPABEQS: CDP abequose synthase | H+ + NADH + CDP-4-dehydro-3-6-dideoxy-D-glucose => NAD+ + CDP-abequose | cytosol | - | - | -
G1PTT: Glucose-1-phosphate thymidylyltransferase | DTTP + D-Glucose 1-phosphate + H+ => DTDPglucose + Diphosphate | cytosol | 2.7.7.24 | WP_058534422.1 | -
TDPGDH: DTDPglucose 4,6-dehydratase | DTDPglucose => DTDP-4-dehydro-6-deoxy-D-glucose + H2O | cytosol | 4.2.1.46 | WP_058534424.1 or WP_058534714.1 or WP_078061523.1 | -
TDPDRE: DTDP-4-dehydrorhamnose 3,5-epimerase | DTDP-4-dehydro-6-deoxy-D-glucose => DTDP-4-dehydro-6-deoxy-L-mannose | cytosol | 5.1.3.13 | WP_058534421.1 | -
TDPDRR: DTDP-4-dehydrorhamnose reductase | DTDP-4-dehydro-6-deoxy-L-mannose + H+ + NADPH => DTDP-L-rhamnose + NADP+ | cytosol | 1.1.1.133 | WP_058534423.1 | -
GALUi: UTP-glucose-1-phosphate uridylyltransferase (irreversible) | D-Glucose 1-phosphate + H+ + UTP => Diphosphate + UDPglucose | cytosol | 2.7.7.9 | WP_058535702.1 | -
UDPGD: UDPglucose 6-dehydrogenase | H2O + 2 NAD+ + UDPglucose => 3 H+ + 2 NADH + UDP-D-glucuronate | cytosol | 1.1.1.22 | WP_058533910.1 | -
GF6PTA: Glutamine-fructose-6-phosphate transaminase | D-Fructose 6-phosphate + L-Glutamine => D-Glucosamine 6-phosphate + L-Glutamate | cytosol | 2.6.1.16 | WP_058534057.1 | -
PGAMT: Phosphoglucosamine mutase | D-Glucosamine 1-phosphate <=> D-Glucosamine 6-phosphate | cytosol | 5.4.2.10 | WP_058534449.1 | -
GLUR: Glutamate racemase | D-Glutamate <=> L-Glutamate | cytosol | 5.1.1.3 | WP_058533576.1 | -
MAN1PT2: Mannose-1-phosphate guanylyltransferase (GDP) | GDP + H+ + D-Mannose 1-phosphate => GDP-D-mannose + Phosphate | cytosol | 2.7.7.22 | WP_058533995.1 or WP_058534495.1 | -
MI1PP: Myo-inositol 1-phosphatase | H2O + 1D-myo-Inositol 1-phosphate => Myo-Inositol + Phosphate | cytosol | 3.1.3.25 | WP_058534931.1 | -
OACT: O-antigen Acetyl-Transferase | Acetyl-CoA + Undecaprenyl diphosphate galactose-rhamnose-mannose-abequose => CoA + Undecaprenyl diphosphate galactose-rhamnose-mannose-abequose-acetyl | cytosol | - | - | -
UDCPDP: Undecaprenyl-diphosphatase | H2O + Undecaprenyl diphosphate => H+ + Phosphate + Undecaprenyl phosphate | cytosol | - | - | -